Path2Models BMID000000141967: Sphingolipid metabolism
Organism: Aedes aegypti
25 reactions and 28 genes.
The model assigns no subsystems; reactions are grouped by the KEGG pathway of their KEGG reaction, so a group may be only a fragment of its pathway. Arrows are two-way because the pipeline did not curate directions.

1. 3-sn-phosphatidate phosphohydrolase, EC 3.1.3.-, 3.1.3.4
   H2O + (2S,3R)-2-azaniumyl-3-hydroxyoctadecyl phosphate ⇌ sphinganine + phosphate  (intracellular)
   Genes: AaeL_AAEL010728 or AaeL_AAEL007322

2. N-acylsphingosine amidohydrolase, EC 3.5.1.23
   H2O + N-acyl-sphinganine ⇌ sphinganine + fatty acid anion  (intracellular)
   Genes: AaeL_AAEL007028 or AaeL_AAEL007030

3. Phytoceramide amidohydrolase, EC 3.5.1.23
   H2O + N-acyl-4-hydroxysphinganine ⇌ fatty acid anion + 4-hydroxysphinganine  (intracellular)
   Genes: AaeL_AAEL007028 or AaeL_AAEL007030

4. N-Acylsphingosine amidohydrolase, EC 3.5.1.23
   N-acylsphingosine + H2O ⇌ sphingosine(1+) + fatty acid anion  (intracellular)
   Genes: AaeL_AAEL001645 or AaeL_AAEL007028 or AaeL_AAEL007030

5. acyl-CoA:sphingosine N-acyltransferase, EC 2.3.1.24
   H(+) + N-acylsphingosine + CoA ⇌ sphingosine(1+) + acyl-CoA  (intracellular)
   Genes: AaeL_AAEL009092

6. acyl-CoA:sphingosine N-acyltransferase, EC 2.3.1.24
   H(+) + CoA + N-acyl-sphinganine ⇌ sphinganine + acyl-CoA  (intracellular)
   Genes: AaeL_AAEL009092

7. acyl-CoA: phytosphingosine N-acyltransferase, EC 2.3.1.24
   CoA + N-acyl-4-hydroxysphinganine ⇌ acyl-CoA + 4-hydroxysphinganine  (intracellular)
   Genes: AaeL_AAEL007028 or AaeL_AAEL007030

8. Sphinganine:NADP+ 3-oxidoreductase, EC 1.1.1.102
   H(+) + 3-dehydro-D-sphinganine + NADPH ⇌ sphinganine + NADP(+)  (intracellular)
   Genes: AaeL_AAEL001048

9. ATP:sphinganine 1-phosphotransferase, EC 2.7.1.91
   H(+) + (2S,3R)-2-azaniumyl-3-hydroxyoctadecyl phosphate + ADP ⇌ ATP + sphinganine  (intracellular)
   Genes: AaeL_AAEL004285 or AaeL_AAEL008510

10. 3-sn-phosphatidate phosphohydrolase, EC 3.1.3.-, 3.1.3.4
   H2O + sphingosine 1-phosphate ⇌ sphingosine(1+) + phosphate  (intracellular)
   Genes: AaeL_AAEL007322

11. ATP:sphingosine 1-phosphotransferase, EC 2.7.1.91
   H(+) + sphingosine 1-phosphate + ADP ⇌ sphingosine(1+) + ATP  (intracellular)
   Genes: AaeL_AAEL004285 or AaeL_AAEL008510

12. R06519, EC 1.14.-.-
   AH2 + dioxygen + N-acyl-sphinganine ⇌ N-acylsphingosine + 2 H2O + an oxidized electron acceptor  (intracellular)
   Genes: AaeL_AAEL002992 or AaeL_AAEL012801 or AaeL_AAEL012813 or AaeL_AAEL013047

13. Sphingomyelin cholinephosphohydrolase, EC 3.1.4.12, 3.1.4.3
   H2O + N-acyl-sphingosylphosphocholine ⇌ H(+) + N-acylsphingosine + choline phosphate  (intracellular)
   Genes: AaeL_AAEL002009 or AaeL_AAEL002910 or AaeL_AAEL003402 or AaeL_AAEL004710

14. ATP:ceramide 1-phosphotransferase, EC 2.7.1.138
   H(+) + ADP + ceramide phosphate ⇌ N-acylsphingosine + ATP  (intracellular)
   Genes: AaeL_AAEL004542

15. 3-sn-phosphatidate phosphohydrolase, EC 3.1.3.-, 3.1.3.4
   H2O + ceramide phosphate ⇌ N-acylsphingosine + phosphate  (intracellular)
   Genes: AaeL_AAEL007322

16. D-Glucosyl-N-acylsphingosine glucohydrolase, EC 3.2.1.45, 3.2.1.62
   H2O + beta-D-glucosyl-(1<->1)-ceramide ⇌ N-acylsphingosine + D-glucopyranose  (intracellular)
   Genes: AaeL_AAEL003742 or AaeL_AAEL014321 or AaeL_AAEL000634

17. UDP-glucose:N-acylsphingosine D-glucosyltransferase, EC 2.4.1.80
   H(+) + UDP + beta-D-glucosyl-(1<->1)-ceramide ⇌ N-acylsphingosine + UDP-D-glucose(2-)  (intracellular)
   Genes: AaeL_AAEL000634 or AaeL_AAEL003742 or AaeL_AAEL014321

18. ceramide:phosphatidylcholine cholinephosphotransferase, EC 2.7.8.27, 2.7.8.3
   N-acylsphingosine + a 1,2-diacyl-sn-glycero-3-phosphocholine ⇌ N-acyl-sphingosylphosphocholine + 1,2-diacyl-sn-glycerol  (intracellular)
   Genes: AaeL_AAEL004710 or AaeL_AAEL002009 or AaeL_AAEL002910 or AaeL_AAEL003402

19. CDP-choline:N-acylsphingosine cholinephosphotransferase, EC 2.7.8.3
   H(+) + CMP + N-acyl-sphingosylphosphocholine ⇌ N-acylsphingosine + CDP-choline(1-)  (intracellular)
   Genes: AaeL_AAEL002009 or AaeL_AAEL002910 or AaeL_AAEL003402 or AaeL_AAEL004710

20. Palmitoyl-CoA:L-serine C-palmitoyltransferase (decarboxylating), EC 2.3.1.50
   H(+) + L-serine + palmitoyl-CoA ⇌ CoA + CO(2) + 3-dehydro-D-sphinganine  (intracellular)
   Genes: AaeL_AAEL000706 or AaeL_AAEL010610

21. Digalactosylceramide galactohydrolase, EC 3.2.1.22
   H2O + lactosyl-N-acylsphingosine ⇌ D-galactosyl-N-acylsphingosine + D-galactopyranose  (intracellular)
   Genes: AaeL_AAEL005188

22. R06099, EC 3.2.1.23
   H2O + lactosyl-N-acylsphingosine ⇌ beta-D-glucosyl-(1<->1)-ceramide + D-galactopyranose  (intracellular)
   Genes: AaeL_AAEL004575 or AaeL_AAEL004580 or AaeL_AAEL004582

23. UDP-galactose:beta-D-glucosyl-(1<->1)-ceramide beta-1,4-galactosyltransferase, EC 2.4.1.274, 2.4.1.275
   H(+) + UDP + lactosyl-N-acylsphingosine ⇌ beta-D-glucosyl-(1<->1)-ceramide + UDP-alpha-D-galactose  (intracellular)
   Genes: AaeL_AAEL004575 or AaeL_AAEL004580 or AaeL_AAEL004582

24. Sphinganine-1-phosphate pamlmitaldehyde-lyase, EC 4.1.2.27
   (2S,3R)-2-azaniumyl-3-hydroxyoctadecyl phosphate ⇌ phosphoethanolamine + hexadecanal  (intracellular)
   Genes: AaeL_AAEL003188

25. sphingosine-1-phosphate palmitaldehyde-lyase (phosphoethanolamine-forming), EC 4.1.2.-, 4.1.2.27
   trans-hexadec-2-enal + phosphoethanolamine ⇌ sphingosine 1-phosphate  (intracellular)
   Genes: AaeL_AAEL003188

Genes: AaeL_AAEL010728, AaeL_AAEL007322, AaeL_AAEL007028, AaeL_AAEL007030, AaeL_AAEL009092, AaeL_AAEL002992, AaeL_AAEL012801, AaeL_AAEL012813, AaeL_AAEL013047, AaeL_AAEL002009, AaeL_AAEL002910, AaeL_AAEL003402, AaeL_AAEL004710, AaeL_AAEL004542, AaeL_AAEL000706, AaeL_AAEL010610, AaeL_AAEL001048, AaeL_AAEL005188, AaeL_AAEL004575, AaeL_AAEL004580, AaeL_AAEL004582, AaeL_AAEL003742, AaeL_AAEL014321, AaeL_AAEL000634, AaeL_AAEL001645, AaeL_AAEL004285, AaeL_AAEL008510, AaeL_AAEL003188